Organism: Fragaria vesca
Source: MapMan bin assignment (PLAZA 5.0)

Genes assigned to this bin (1):
- FvH4_1g25660

MapMan bin: Nucleotide metabolism > pyrimidines > de novo biosynthesis > carbamoyl phosphate synthetase heterodimer > large subunit
Identifier: 6.2.1.1.1
Parent bin: Nucleotide metabolism > pyrimidines > de novo biosynthesis > carbamoyl phosphate synthetase heterodimer
